Lipoic acid metabolism - Anguilla anguilla (European eel)
KEGG pathway aang00785
Organism: Anguilla anguilla (European eel) (Eukaryotes > Animals > Fishes > other Teleostei)
Projected from a reference pathway through KEGG orthologs, so not all of it need apply to this organism.
Class: Metabolism > Metabolism of cofactors and vitamins

## Pyruvate oxidation, pyruvate => acetyl-CoA (module M00307, complete in this genome)
Step 1: Pyruvate + Thiamin diphosphate => 2-(alpha-Hydroxyethyl)thiamine diphosphate. Pyruvate + Thiamin diphosphate <=> 2-(alpha-Hydroxyethyl)thiamine diphosphate + CO2 (R00014, EC 1.2.4.1). Catalysed by pyruvate dehydrogenase E1 component subunit alpha: pdha1a (118234836); pyruvate dehydrogenase E1 component subunit beta: pdhb (118211924).
Step 2: 2-(alpha-Hydroxyethyl)thiamine diphosphate + Enzyme N6-(lipoyl)lysine <=> [Dihydrolipoyllysine-residue acetyltransferase] S-acetyldihydrolipoyllysine + Thiamin diphosphate (R03270, EC 1.2.4.1). Catalysed by pyruvate dehydrogenase E1 component subunit alpha: pdha1a; pyruvate dehydrogenase E1 component subunit beta: pdhb.
Step 3: [Dihydrolipoyllysine-residue acetyltransferase] S-acetyldihydrolipoyllysine => Acetyl-CoA + Enzyme N6-(dihydrolipoyl)lysine. Acetyl-CoA + Enzyme N6-(dihydrolipoyl)lysine <=> CoA + [Dihydrolipoyllysine-residue acetyltransferase] S-acetyldihydrolipoyllysine (R02569, EC 2.3.1.12). Catalysed by pyruvate dehydrogenase E2 component (dihydrolipoyllysine-residue acetyltransferase): dlat (118236438), 118209812.
* Alternative to steps 1-3: Pyruvate => Acetyl-CoA. Pyruvate + CoA + NAD+ <=> Acetyl-CoA + CO2 + NADH + H+ (R00209, EC 1.2.1.104). Catalysed by pyruvate dehydrogenase E1 component subunit alpha: pdha1a; pyruvate dehydrogenase E1 component subunit beta: pdhb; dihydrolipoyl dehydrogenase: dldh (118231702); pyruvate dehydrogenase E2 component (dihydrolipoyllysine-residue acetyltransferase): dlat, 118209812.
Step 4: Enzyme N6-(dihydrolipoyl)lysine <=> Enzyme N6-(lipoyl)lysine. Enzyme N6-(dihydrolipoyl)lysine + NAD+ <=> Enzyme N6-(lipoyl)lysine + NADH + H+ (R07618, EC 1.8.1.4). Catalysed by dihydrolipoyl dehydrogenase: dldh.

## Glycine cleavage system (module M00621, complete in this genome)
Step 1: Glycine + Lipoylprotein <=> [Protein]-S8-aminomethyldihydrolipoyllysine + CO2 (R03425, EC 1.4.4.2). Catalysed by glycine cleavage system P protein (glycine dehydrogenase): 118212147, gldc (118206990).
Step 2: [Protein]-S8-aminomethyldihydrolipoyllysine + Tetrahydrofolate <=> Dihydrolipoylprotein + 5,10-Methylenetetrahydrofolate + Ammonia (R04125, EC 2.1.2.10). Catalysed by glycine cleavage system T protein (aminomethyltransferase): amt (118208390).
Step 3: Dihydrolipoylprotein <=> Lipoylprotein. Dihydrolipoylprotein + NAD+ <=> Lipoylprotein + NADH + H+ (R03815, EC 1.8.1.4). Catalysed by dihydrolipoyl dehydrogenase: dldh.
Step 4: From the substrate of step 2: Glycine + Tetrahydrofolate => Ammonia + 5,10-Methylenetetrahydrofolate. Glycine + Tetrahydrofolate + NAD+ <=> 5,10-Methylenetetrahydrofolate + Ammonia + CO2 + NADH + H+ (R01221, EC 1.4.1.27). Catalysed by glycine cleavage system P protein (glycine dehydrogenase): 118212147, gldc; dihydrolipoyl dehydrogenase: dldh; glycine cleavage system T protein (aminomethyltransferase): amt; glycine cleavage system H protein: gcshb (118226907).

## Lipoic acid biosynthesis, animals and bacteria, octanoyl-ACP => dihydrolipoyl-H => dihydrolipoyl-E2 (module M00883, complete in this genome)
Step 1: Octanoyl-[acp] => [Glycine cleavage system H]-N6-octanoyl-L-lysine. Octanoyl-[acp] + Glycine cleavage system H <=> [Glycine cleavage system H]-N6-octanoyl-L-lysine + Acyl-carrier protein (R12428, EC 2.3.1.181). Catalysed by lipoyl(octanoyl) transferase 2: lipt2 (118235123).
Step 2: [Glycine cleavage system H]-N6-octanoyl-L-lysine => Dihydrolipoylprotein. [Glycine cleavage system H]-N6-octanoyl-L-lysine + [Fe-S] cluster scaffold protein carrying a [4Fe-4S]2+ cluster + 2 S-Adenosyl-L-methionine + 2 Reduced [2Fe-2S] ferredoxin + 8 H+ <=> Dihydrolipoylprotein + [Fe-S] cluster scaffold protein + 2 Hydrogen sulfide + 4 Fe2+ + 2 L-Methionine + 2 5'-Deoxyadenosine + 2 Oxidized [2Fe-2S] ferredoxin (R12424, EC 2.8.1.8). Catalysed by lipoyl synthase: lias (118227800).
Step 3: Dihydrolipoylprotein => Enzyme N6-(dihydrolipoyl)lysine. Dihydrolipoylprotein + Lipoyl-carrier protein E2 <=> Glycine cleavage system H + Enzyme N6-(dihydrolipoyl)lysine (R12432, EC 2.3.1.204). Catalysed by lipoyltransferase 1: lipt1 (118214647).

## Lipoic acid biosynthesis, plants and bacteria, octanoyl-ACP => dihydrolipoyl-E2/H (module M00881, partly present)
Step 1: Octanoyl-[acp] => [Lipoyl-carrier protein E2]-N6-octanoyl-L-lysine. Octanoyl-[acp] + Lipoyl-carrier protein E2 <=> [Lipoyl-carrier protein E2]-N6-octanoyl-L-lysine + Acyl-carrier protein (R12427, EC 2.3.1.181). Catalysed by lipoyltransferase 1: lipt1.
Step 2: [Lipoyl-carrier protein E2]-N6-octanoyl-L-lysine => Enzyme N6-(dihydrolipoyl)lysine. [Lipoyl-carrier protein E2]-N6-octanoyl-L-lysine + [Fe-S] cluster scaffold protein carrying a [4Fe-4S]2+ cluster + 2 S-Adenosyl-L-methionine + 2 Reduced [2Fe-2S] ferredoxin + 8 H+ <=> Enzyme N6-(dihydrolipoyl)lysine + [Fe-S] cluster scaffold protein + 2 Hydrogen sulfide + 4 Fe2+ + 2 L-Methionine + 2 5'-Deoxyadenosine + 2 Oxidized [2Fe-2S] ferredoxin (R12423, EC 2.8.1.8). Catalysed by lipoyl synthase: lias.
Step 3: From the substrate of step 1: Octanoyl-[acp] => [Glycine cleavage system H]-N6-octanoyl-L-lysine. Reaction R12428 (lipt2), as in step 1 of module M00883.
Step 4: [Glycine cleavage system H]-N6-octanoyl-L-lysine => Dihydrolipoylprotein. Reaction R12424 (lias), as in step 2 of module M00883.

## Further reactions
* Links Enzyme N6-(dihydrolipoyl)lysine + 2-Methylpropanoyl-CoA and [Dihydrolipoyllysine-residue (2-methylpropanoyl)transferase] S-(2-methylpropanoyl)dihydrolipoyllysine. 2-Methylpropanoyl-CoA + Enzyme N6-(dihydrolipoyl)lysine <=> CoA + [Dihydrolipoyllysine-residue (2-methylpropanoyl)transferase] S-(2-methylpropanoyl)dihydrolipoyllysine (R02662, EC 2.3.1.168). Catalysed by 2-oxoisovalerate dehydrogenase E2 component (dihydrolipoyl transacylase): dbt (118224845).
* Links Enzyme N6-(dihydrolipoyl)lysine + (S)-2-Methylbutanoyl-CoA and [Dihydrolipoyllysine-residue (2-methylpropanoyl)transferase] S-(2-methylbutanoyl)dihydrolipoyllysine. (S)-2-Methylbutanoyl-CoA + Enzyme N6-(dihydrolipoyl)lysine <=> CoA + [Dihydrolipoyllysine-residue (2-methylpropanoyl)transferase] S-(2-methylbutanoyl)dihydrolipoyllysine (R03174, EC 2.3.1.168). Catalysed by 2-oxoisovalerate dehydrogenase E2 component (dihydrolipoyl transacylase): dbt.
* Links Enzyme N6-(dihydrolipoyl)lysine + 3-Methylbutanoyl-CoA and [Dihydrolipoyllysine-residue (2-methylpropanoyl)transferase] S-(3-methylbutanoyl)dihydrolipoyllysine. 3-Methylbutanoyl-CoA + Enzyme N6-(dihydrolipoyl)lysine <=> CoA + [Dihydrolipoyllysine-residue (2-methylpropanoyl)transferase] S-(3-methylbutanoyl)dihydrolipoyllysine (R04097, EC 2.3.1.168). Catalysed by 2-oxoisovalerate dehydrogenase E2 component (dihydrolipoyl transacylase): dbt.
* 2-Oxoglutarate + Thiamin diphosphate => 3-Carboxy-1-hydroxypropyl-ThPP. 2-Oxoglutarate + Thiamin diphosphate <=> 3-Carboxy-1-hydroxypropyl-ThPP + CO2 (R00621, EC 1.2.4.2). Catalysed by 2-oxoglutarate dehydrogenase E1 component: ogdhl (118217886), 118206188, 118212545.
* 3-Carboxy-1-hydroxypropyl-ThPP + Enzyme N6-(lipoyl)lysine <=> [Dihydrolipoyllysine-residue succinyltransferase] S-succinyldihydrolipoyllysine + Thiamin diphosphate (R03316, EC 1.2.4.2). Catalysed by 2-oxoglutarate dehydrogenase E1 component: ogdhl, 118206188, 118212545.
* Links Thiamin diphosphate + 3-Methyl-2-oxobutanoic acid and 2-Methyl-1-hydroxypropyl-ThPP. 3-Methyl-2-oxobutanoic acid + Thiamin diphosphate <=> 2-Methyl-1-hydroxypropyl-ThPP + CO2 (R07599, EC 1.2.4.4). Catalysed by 2-oxoisovalerate dehydrogenase E1 component subunit alpha: 118236385, 118208939; 2-oxoisovalerate dehydrogenase E1 component subunit beta: bckdhb (118206357).
* Links 2-Methyl-1-hydroxypropyl-ThPP + Enzyme N6-(lipoyl)lysine and Thiamin diphosphate + [Dihydrolipoyllysine-residue (2-methylpropanoyl)transferase] S-(2-methylpropanoyl)dihydrolipoyllysine. 2-Methyl-1-hydroxypropyl-ThPP + Enzyme N6-(lipoyl)lysine <=> [Dihydrolipoyllysine-residue (2-methylpropanoyl)transferase] S-(2-methylpropanoyl)dihydrolipoyllysine + Thiamin diphosphate (R07600, EC 1.2.4.4). Catalysed by 2-oxoisovalerate dehydrogenase E1 component subunit alpha: 118236385, 118208939; 2-oxoisovalerate dehydrogenase E1 component subunit beta: bckdhb.
* Links Thiamin diphosphate + 4-Methyl-2-oxopentanoate and 3-Methyl-1-hydroxybutyl-ThPP. 4-Methyl-2-oxopentanoate + Thiamin diphosphate <=> 3-Methyl-1-hydroxybutyl-ThPP + CO2 (R07601, EC 1.2.4.4). Catalysed by 2-oxoisovalerate dehydrogenase E1 component subunit alpha: 118236385, 118208939; 2-oxoisovalerate dehydrogenase E1 component subunit beta: bckdhb.
* Links 3-Methyl-1-hydroxybutyl-ThPP + Enzyme N6-(lipoyl)lysine and Thiamin diphosphate + [Dihydrolipoyllysine-residue (2-methylpropanoyl)transferase] S-(3-methylbutanoyl)dihydrolipoyllysine. 3-Methyl-1-hydroxybutyl-ThPP + Enzyme N6-(lipoyl)lysine <=> [Dihydrolipoyllysine-residue (2-methylpropanoyl)transferase] S-(3-methylbutanoyl)dihydrolipoyllysine + Thiamin diphosphate (R07602, EC 1.2.4.4). Catalysed by 2-oxoisovalerate dehydrogenase E1 component subunit alpha: 118236385, 118208939; 2-oxoisovalerate dehydrogenase E1 component subunit beta: bckdhb.
* Links Thiamin diphosphate + (S)-3-Methyl-2-oxopentanoic acid and 2-Methyl-1-hydroxybutyl-ThPP. (S)-3-Methyl-2-oxopentanoic acid + Thiamin diphosphate <=> 2-Methyl-1-hydroxybutyl-ThPP + CO2 (R07603, EC 1.2.4.4). Catalysed by 2-oxoisovalerate dehydrogenase E1 component subunit alpha: 118236385, 118208939; 2-oxoisovalerate dehydrogenase E1 component subunit beta: bckdhb.
* Links 2-Methyl-1-hydroxybutyl-ThPP + Enzyme N6-(lipoyl)lysine and Thiamin diphosphate + [Dihydrolipoyllysine-residue (2-methylpropanoyl)transferase] S-(2-methylbutanoyl)dihydrolipoyllysine. 2-Methyl-1-hydroxybutyl-ThPP + Enzyme N6-(lipoyl)lysine <=> [Dihydrolipoyllysine-residue (2-methylpropanoyl)transferase] S-(2-methylbutanoyl)dihydrolipoyllysine + Thiamin diphosphate (R07604, EC 1.2.4.4). Catalysed by 2-oxoisovalerate dehydrogenase E1 component subunit alpha: 118236385, 118208939; 2-oxoisovalerate dehydrogenase E1 component subunit beta: bckdhb.
* Thiamin diphosphate + 2-Oxoadipate => 4-Carboxy-1-hydroxybutyryl-ThPP. 2-Oxoadipate + Thiamin diphosphate <=> 4-Carboxy-1-hydroxybutyryl-ThPP + CO2 (R13166, EC 1.2.4.-). Catalysed by 2-oxoadipate dehydrogenase E1 component: dhtkd1 (118231643).
* 4-Carboxy-1-hydroxybutyryl-ThPP + Enzyme N6-(lipoyl)lysine <=> [Dihydrolipoyllysine-residue succinyltransferase] S-glutaryldihydrolipoyllysine + Thiamin diphosphate (R13167, EC 1.2.4.-). Catalysed by 2-oxoadipate dehydrogenase E1 component: dhtkd1.
* [Dihydrolipoyllysine-residue succinyltransferase] S-glutaryldihydrolipoyllysine => Enzyme N6-(dihydrolipoyl)lysine + Glutaryl-CoA. Glutaryl-CoA + Enzyme N6-(dihydrolipoyl)lysine <=> CoA + [Dihydrolipoyllysine-residue succinyltransferase] S-glutaryldihydrolipoyllysine (R02571, EC 2.3.1.61). Catalysed by 2-oxoglutarate dehydrogenase E2 component (dihydrolipoamide succinyltransferase): dlst (118228427), 118228837.
* [Dihydrolipoyllysine-residue succinyltransferase] S-succinyldihydrolipoyllysine => Succinyl-CoA + Enzyme N6-(dihydrolipoyl)lysine. Succinyl-CoA + Enzyme N6-(dihydrolipoyl)lysine <=> CoA + [Dihydrolipoyllysine-residue succinyltransferase] S-succinyldihydrolipoyllysine (R02570, EC 2.3.1.61). Catalysed by 2-oxoglutarate dehydrogenase E2 component (dihydrolipoamide succinyltransferase): dlst, 118228837.
* Lipoyl-AMP => Enzyme N6-(lipoyl)lysine. Lipoyl-AMP + Lipoyl-carrier protein E2 <=> Enzyme N6-(lipoyl)lysine + AMP (R12450). Catalysed by lipoyltransferase 1: lipt1.

## Compounds on the reference map, across all species
CO2; Ammonia; Pyruvate; Acetyl-CoA; 2-Oxoglutarate; Glycine; Thiamin diphosphate; Succinyl-CoA; Tetrahydrofolate; 3-Methyl-2-oxobutanoic acid; 5,10-Methylenetetrahydrofolate; 4-Methyl-2-oxopentanoate; 2-Oxoadipate; Glutaryl-CoA; 2-Methylpropanoyl-CoA; (S)-3-Methyl-2-oxopentanoic acid; [Protein]-S8-aminomethyldihydrolipoyllysine; Octanoyl-CoA; Lipoylprotein; Dihydrolipoate; 3-Methylbutanoyl-CoA; Dihydrolipoylprotein; 2-(alpha-Hydroxyethyl)thiamine diphosphate; 3-Carboxy-1-hydroxypropyl-ThPP; Octanoyl-[acp]; [Dihydrolipoyllysine-residue succinyltransferase] S-glutaryldihydrolipoyllysine; Octanoic acid; Enzyme N6-(lipoyl)lysine; Enzyme N6-(dihydrolipoyl)lysine; 3-Methyl-1-hydroxybutyl-ThPP; [Dihydrolipoyllysine-residue (2-methylpropanoyl)transferase] S-(3-methylbutanoyl)dihydrolipoyllysine; 2-Methyl-1-hydroxypropyl-ThPP; [Dihydrolipoyllysine-residue (2-methylpropanoyl)transferase] S-(2-methylpropanoyl)dihydrolipoyllysine; 2-Methyl-1-hydroxybutyl-ThPP; [Dihydrolipoyllysine-residue (2-methylpropanoyl)transferase] S-(2-methylbutanoyl)dihydrolipoyllysine; (S)-2-Methylbutanoyl-CoA; Lipoyl-AMP; (R)-Lipoate; [Dihydrolipoyllysine-residue succinyltransferase] S-succinyldihydrolipoyllysine; [Dihydrolipoyllysine-residue acetyltransferase] S-acetyldihydrolipoyllysine; [Glycine cleavage system H]-N6-octanoyl-L-lysine; [Lipoyl-carrier protein E2]-N6-octanoyl-L-lysine; Dihydrolipoyl-AMP; 4-Carboxy-1-hydroxybutyryl-ThPP

## Modules complete in this genome
* Glycine cleavage system (M00621)
* Pyruvate oxidation, pyruvate => acetyl-CoA (M00307)
* Lipoic acid biosynthesis, eukaryotes, octanoyl-ACP => dihydrolipoyl-H (M00882)
* Lipoic acid biosynthesis, animals and bacteria, octanoyl-ACP => dihydrolipoyl-H => dihydrolipoyl-E2 (M00883)

## Related pathways
* Citrate cycle (TCA cycle); Fatty acid biosynthesis; Glycine, serine and threonine metabolism; Valine, leucine and isoleucine degradation; Lysine degradation; Pyruvate metabolism
